Path2Models BMID000000140638: Indole alkaloid biosynthesis
Organism: Nematostella vectensis
1 reaction and 2 genes.
The model assigns no subsystems; reactions are grouped by the KEGG pathway of their KEGG reaction, so a group may be only a fragment of its pathway. Arrows are two-way because the pipeline did not curate directions.

reaction | equation | compartment | EC | gene rule | PMID
MNXR3344_i: L-Tryptophan decarboxy-lyase | H(+) + L-tryptophan zwitterion <-> CO(2) + tryptaminium | intracellular | 4.1.1.28 | NEMVE_v1g204120 or NEMVE_v1g98001 | -